Fatty Acid Degradation in Blastochloris viridis ATCC 19567
Subsystem of EMBL GEMs Blastochloris viridis ATCC 19567, a genome-scale metabolic model of Blastochloris viridis ATCC 19567. It holds 3 reactions and 4 genes.
The model file names no subsystems; reactions are grouped by the subsystem or pathway that their identifiers have in BiGG, VMH, KEGG or MetaCyc, so a group may be only a fragment of its pathway.

- Crotonoyl-CoA + H+ + NADH → Butanoyl-CoA + NAD+ in the cytosol. Acyl-CoA dehydrogenase (butanoyl-CoA) (EC 1.3.99.2), encoded by WP_055036546.1 or WP_055038181.1.
- H+ + Trans-Hex-2-enoyl-CoA + NADH → Hexanoyl-CoA (n-C6:0CoA) + NAD+ in the cytosol. Acyl-CoA dehydrogenase (hexanoyl-CoA) (EC 1.3.1.44), encoded by WP_055036546.1.
- ATP + CoA + Tetradecanoate (n-C14:0) → AMP + Diphosphate + Tetradecanoyl-CoA (n-C14:0CoA) in the cytosol. Fatty acid  CoA ligase  tetradecanoate, encoded by WP_055037309.1 or WP_055037620.1.